Protein translocation > chloroplast > outer envelope TOC translocation system > translocation channel (Toc75-III)
Asparagus officinalis, MapMan bin assignment (PLAZA 5.0)

Identifier: 23.1.2.1
Parent bin: Protein translocation > chloroplast > outer envelope TOC translocation system

Genes assigned to this bin (4):
- evm.TU.AsparagusV1_01.2314.V1.1
- evm.TU.AsparagusV1_07.158.V1.1
- evm.TU.AsparagusV1_03.2333.V1.1
- evm.TU.AsparagusV1_05.305.V1.1
